Organism: Zoysia pacifica
Source: PlantRegMap
Method: promoter motif matches that lie in conserved elements or pass the FunTFBS conservation filter

Targets with a functional binding site (FunTFBS) (27):
Zpz_sc01096.1.g00070.1.am.mk, Zpz_sc00117.1.g00570.1.am.mk, Zpz_sc00857.1.g00170.1.am.mk, Zpz_sc01982.1.g00050.1.sm.mkhc, Zpz_sc01087.1.g00110.1.sm.mk, Zpz_sc01115.1.g00160.1.am.mk, Zpz_sc01281.1.g00230.1.sm.mkhc, Zpz_sc02920.1.g00080.1.sm.mk, Zpz_sc00273.1.g00120.1.sm.mk, Zpz_sc00857.1.g00180.1.sm.mkhc, Zpz_sc01251.1.g00080.1.am.mk, Zpz_sc02741.1.g00010.1.am.mk, Zpz_sc00013.1.g00390.1.sm.mkhc, Zpz_sc01104.1.g00170.1.am.mk, Zpz_sc00007.1.g01200.1.am.mk, Zpz_sc01096.1.g00060.1.sm.mk, Zpz_sc03726.1.g00020.1.am.mk, Zpz_sc01888.1.g00150.1.am.mk, Zpz_sc01869.1.g00050.1.sm.mk, Zpz_sc00476.1.g00130.1.sm.mk, Zpz_sc00109.1.g00030.1.sm.mk, Zpz_sc03643.1.g00050.1.am.mk, Zpz_sc01339.1.g00060.1.am.mk, Zpz_sc00180.1.g00230.1.sm.mk, Zpz_sc03175.1.g00080.1.am.mk,
Zpz_sc03130.1.g00040.1.am.mk, Zpz_sc02535.1.g00020.1.am.mk

Targets with a motif in a conserved element (259):
Zpz_sc04488.1.g00010.1.am.mk, Zpz_sc00069.1.g00450.1.am.mk, Zpz_sc02813.1.g00030.1.sm.mk, Zpz_sc03857.1.g00030.1.am.mk, Zpz_sc02413.1.g00070.1.sm.mk, Zpz_sc01042.1.g00120.1.sm.mk, Zpz_sc00058.1.g00280.1.sm.mk, Zpz_sc00013.1.g01130.1.sm.mkhc, Zpz_sc01134.1.g00240.1.am.mk, Zpz_sc01894.1.g00180.1.am.mk, Zpz_sc03157.1.g00040.1.sm.mk, Zpz_sc03534.1.g00040.1.sm.mk, Zpz_sc00115.1.g00070.1.sm.mk, Zpz_sc01618.1.g00050.1.sm.mkhc, Zpz_sc00258.1.g00080.1.sm.mk, Zpz_sc00069.1.g00160.1.am.mk, Zpz_sc01458.1.g00010.1.am.mk, Zpz_sc00645.1.g00060.1.am.mk, Zpz_sc03262.1.g00030.1.sm.mkhc, Zpz_sc01686.1.g00130.1.sm.mk, Zpz_sc00284.1.g00300.1.am.mkhc, Zpz_sc02083.1.g00040.1.sm.mk, Zpz_sc00054.1.g00310.1.am.mk, Zpz_sc00058.1.g00800.1.am.mkhc, Zpz_sc00908.1.g00170.1.sm.mk,
Zpz_sc00787.1.g00030.1.sm.mk, Zpz_sc00591.1.g00120.1.sm.mkhc, Zpz_sc00135.1.g00300.1.am.mk, Zpz_sc00923.1.g00060.1.am.mkhc, Zpz_sc00101.1.g00260.1.am.mk, Zpz_sc00336.1.g00010.1.am.mkhc, Zpz_sc00999.1.g00060.1.am.mk, Zpz_sc00097.1.g00720.1.am.mkhc, Zpz_sc01689.1.g00070.1.am.mk, Zpz_sc01986.1.g00140.1.am.mk, Zpz_sc02114.1.g00070.1.am.mk, Zpz_sc00780.1.g00140.1.sm.mk, Zpz_sc01618.1.g00070.1.sm.mkhc, Zpz_sc02068.1.g00080.1.am.mk, Zpz_sc01701.1.g00010.1.sm.mkhc, Zpz_sc01118.1.g00100.1.am.mk, Zpz_sc00509.1.g00320.1.am.mk, Zpz_sc00661.1.g00120.1.sm.mk, Zpz_sc00236.1.g00500.1.sm.mk, Zpz_sc04379.1.g00020.1.am.mk, Zpz_sc00033.1.g00160.1.am.mkhc, Zpz_sc00145.1.g00510.1.sm.mkhc, Zpz_sc02616.1.g00020.1.am.mk, Zpz_sc01042.1.g00140.1.am.mk, Zpz_sc04335.1.g00020.1.am.mk,
Zpz_sc01235.1.g00160.1.am.mk, Zpz_sc01451.1.g00050.1.am.mkhc, Zpz_sc00966.1.g00240.1.am.mkhc, Zpz_sc02252.1.g00100.1.sm.mk, Zpz_sc01118.1.g00090.1.am.mk, Zpz_sc02358.1.g00010.1.am.mk, Zpz_sc00043.1.g00150.1.sm.mk, Zpz_sc01893.1.g00050.1.am.mk, Zpz_sc00307.1.g00290.1.am.mk, Zpz_sc00277.1.g00180.1.am.mk, Zpz_sc05176.1.g00050.1.am.mk, Zpz_sc00579.1.g00060.1.am.mk, Zpz_sc03711.1.g00050.1.am.mk, Zpz_sc00545.1.g00120.1.sm.mkhc, Zpz_sc01051.1.g00100.1.am.mk, Zpz_sc01146.1.g00160.1.am.mk, Zpz_sc00843.1.g00100.1.sm.mk, Zpz_sc01822.1.g00130.1.am.mk, Zpz_sc04603.1.g00020.1.am.mk, Zpz_sc00184.1.g00160.1.am.mk, Zpz_sc02344.1.g00100.1.am.mk, Zpz_sc00039.1.g00540.1.sm.mk, Zpz_sc00279.1.g00380.1.am.mk, Zpz_sc03403.1.g00020.1.sm.mk, Zpz_sc00461.1.g00200.1.am.mk,
Zpz_sc03432.1.g00060.1.am.mk, Zpz_sc00341.1.g00370.1.am.mk, Zpz_sc00008.1.g01170.1.am.mk, Zpz_sc03376.1.g00070.1.am.mk, Zpz_sc00765.1.g00080.1.es.mkhc, Zpz_sc01045.1.g00220.1.am.mk, Zpz_sc02914.1.g00040.1.am.mk, Zpz_sc00962.1.g00170.1.sm.mkhc, Zpz_sc00069.1.g00790.1.am.mk, Zpz_sc04109.1.g00040.1.am.mk, Zpz_sc01652.1.g00090.1.am.mkhc, Zpz_sc00058.1.g00270.1.sm.mk, Zpz_sc04623.1.g00010.1.sm.mk, Zpz_sc03212.1.g00020.1.es.mkhc, Zpz_sc00058.1.g00410.1.sm.mkhc, Zpz_sc00192.1.g00100.1.sm.mkhc, Zpz_sc00071.1.g00180.1.am.mk, Zpz_sc00330.1.g00110.1.sm.mkhc, Zpz_sc03770.1.g00050.1.am.mk, Zpz_sc01479.1.g00050.1.am.mk, Zpz_sc03680.1.g00010.1.sm.mk, Zpz_sc00011.1.g00720.1.sm.mk, Zpz_sc02682.1.g00030.1.sm.mk, Zpz_sc01182.1.g00020.1.sm.mk, Zpz_sc02319.1.g00060.1.sm.mkhc,
Zpz_sc00279.1.g00410.1.am.mk, Zpz_sc01217.1.g00120.1.sm.mk, Zpz_sc00633.1.g00100.1.am.mk, Zpz_sc00940.1.g00170.1.am.mk, Zpz_sc02679.1.g00060.1.am.mk, Zpz_sc00336.1.g00030.1.sm.mk, Zpz_sc00039.1.g00270.1.am.mk, Zpz_sc00796.1.g00210.1.am.mk, Zpz_sc01828.1.g00120.1.am.mk, Zpz_sc00046.1.g00390.1.am.mk, Zpz_sc01483.1.g00030.1.sm.mkhc, Zpz_sc03823.1.g00040.1.sm.mk, Zpz_sc03682.1.g00040.1.am.mk, Zpz_sc01850.1.g00160.1.am.mk, Zpz_sc01324.1.g00140.1.am.mk, Zpz_sc02522.1.g00010.1.am.mk, Zpz_sc00034.1.g00390.1.am.mk, Zpz_sc00034.1.g00870.1.am.mk, Zpz_sc01818.1.g00020.1.am.mk, Zpz_sc01045.1.g00110.1.am.mkhc, Zpz_sc02933.1.g00030.1.am.mk, Zpz_sc00068.1.g00290.1.am.mk, Zpz_sc03692.1.g00010.1.am.mk, Zpz_sc00223.1.g00310.1.sm.mk, Zpz_sc00194.1.g00090.1.sm.mk,
Zpz_sc01850.1.g00180.1.sm.mk, Zpz_sc00300.1.g00140.1.am.mk, Zpz_sc03623.1.g00030.1.sm.mk, Zpz_sc00003.1.g00040.1.am.mk, Zpz_sc02804.1.g00070.1.am.mkhc, Zpz_sc00084.1.g00440.1.am.mk, Zpz_sc00323.1.g00120.1.sm.mk, Zpz_sc00522.1.g00080.1.am.mk, Zpz_sc03449.1.g00030.1.am.mkhc, Zpz_sc00279.1.g00400.1.am.mk, Zpz_sc00236.1.g00340.1.sm.mkhc, Zpz_sc01761.1.g00050.1.sm.mkhc, Zpz_sc00804.1.g00100.1.sm.mk, Zpz_sc00579.1.g00380.1.am.mk, Zpz_sc00161.1.g00100.1.am.mkhc, Zpz_sc01078.1.g00250.1.sm.mkhc, Zpz_sc01704.1.g00040.1.am.mk, Zpz_sc02785.1.g00080.1.am.mk, Zpz_sc00007.1.g00770.1.sm.mk, Zpz_sc04519.1.g00030.1.sm.mk, Zpz_sc00843.1.g00110.1.sm.mkhc, Zpz_sc00823.1.g00050.1.am.mk, Zpz_sc02370.1.g00120.1.am.mk, Zpz_sc00706.1.g00100.1.am.mk, Zpz_sc00415.1.g00060.1.es.mkhc,
Zpz_sc04707.1.g00050.1.am.mk, Zpz_sc00817.1.g00190.1.sm.mk, Zpz_sc00262.1.g00110.1.am.mkhc, Zpz_sc02902.1.g00030.1.am.mk, Zpz_sc00544.1.g00160.1.am.mk, Zpz_sc02232.1.g00140.1.sm.mk, Zpz_sc01615.1.g00010.1.sm.mkhc, Zpz_sc01364.1.g00070.1.es.mkhc, Zpz_sc02006.1.g00020.1.sm.mk, Zpz_sc00655.1.g00130.1.es.mkhc, Zpz_sc00001.1.g01710.1.am.mk, Zpz_sc01339.1.g00110.1.am.mk, Zpz_sc02997.1.g00110.1.sm.mkhc, Zpz_sc02785.1.g00070.1.am.mk, Zpz_sc01608.1.g00170.1.sm.mk, Zpz_sc00300.1.g00150.1.sm.mk, Zpz_sc00160.1.g00140.1.am.mk, Zpz_sc03262.1.g00020.1.am.mk, Zpz_sc01618.1.g00060.1.am.mk, Zpz_sc02540.1.g00070.1.am.mk, Zpz_sc00782.1.g00240.1.sm.mk, Zpz_sc01733.1.g00160.1.am.mk, Zpz_sc00312.1.g00040.1.am.mk, Zpz_sc00276.1.g00160.1.am.mk, Zpz_sc03693.1.g00020.1.am.mk,
Zpz_sc00157.1.g00370.1.sm.mk, Zpz_sc00399.1.g00010.1.am.mk, Zpz_sc00345.1.g00050.1.am.mk, Zpz_sc01612.1.g00190.1.sm.mk, Zpz_sc00883.1.g00110.1.am.mk, Zpz_sc00536.1.g00020.1.am.mk, Zpz_sc00654.1.g00070.1.sm.mk, Zpz_sc00169.1.g00590.1.sm.mkhc, Zpz_sc01624.1.g00150.1.am.mk, Zpz_sc01733.1.g00170.1.sm.mk, Zpz_sc01405.1.g00120.1.am.mk, Zpz_sc00084.1.g00490.1.sm.mk, Zpz_sc04485.1.g00010.1.am.mk, Zpz_sc01458.1.g00170.1.sm.mk, Zpz_sc02344.1.g00110.1.am.mk, Zpz_sc01065.1.g00130.1.am.mk, Zpz_sc00939.1.g00210.1.am.mk, Zpz_sc00001.1.g02820.1.am.mk, Zpz_sc04603.1.g00030.1.am.mk, Zpz_sc00190.1.g00140.1.sm.mk, Zpz_sc01618.1.g00190.1.sm.mkhc, Zpz_sc00636.1.g00350.1.sm.mk, Zpz_sc00622.1.g00090.1.am.mk, Zpz_sc00345.1.g00040.1.am.mk, Zpz_sc00253.1.g00140.1.am.mk,
Zpz_sc00940.1.g00160.1.am.mk, Zpz_sc01299.1.g00060.1.sm.mk, Zpz_sc01392.1.g00050.1.am.mk, Zpz_sc04343.1.g00020.1.am.mk, Zpz_sc02082.1.g00040.1.sm.mk, Zpz_sc00615.1.g00180.1.am.mk, Zpz_sc00069.1.g00580.1.sm.mk, Zpz_sc04905.1.g00050.1.am.mk, Zpz_sc01630.1.g00150.1.am.mk, Zpz_sc01458.1.g00160.1.sm.mk, Zpz_sc01405.1.g00130.1.am.mk, Zpz_sc01631.1.g00150.1.sm.mk, Zpz_sc00946.1.g00020.1.am.mk, Zpz_sc00645.1.g00240.1.sm.mkhc, Zpz_sc02410.1.g00070.1.am.mk, Zpz_sc02098.1.g00030.1.sm.mk, Zpz_sc02125.1.g00030.1.am.mkhc, Zpz_sc00422.1.g00040.1.am.mk, Zpz_sc01124.1.g00060.1.sm.mk, Zpz_sc01720.1.g00160.1.am.mk, Zpz_sc03449.1.g00020.1.am.mkhc, Zpz_sc03260.1.g00070.1.am.mk, Zpz_sc00235.1.g00570.1.sm.mk, Zpz_sc00264.1.g00430.1.sm.mk, Zpz_sc01074.1.g00090.1.am.mk,
Zpz_sc03370.1.g00030.1.am.mk, Zpz_sc00423.1.g00300.1.sm.mk, Zpz_sc00863.1.g00120.1.am.mk, Zpz_sc00036.1.g00330.1.am.mk, Zpz_sc02542.1.g00050.1.am.mk, Zpz_sc00391.1.g00280.1.es.mkhc, Zpz_sc01819.1.g00030.1.sm.mk, Zpz_sc01396.1.g00130.1.sm.mk, Zpz_sc00032.1.g00680.1.am.mkhc, Zpz_sc04370.1.g00050.1.am.mk, Zpz_sc02277.1.g00040.1.am.mk, Zpz_sc02616.1.g00030.1.am.mk, Zpz_sc00001.1.g01200.1.am.mk, Zpz_sc00964.1.g00020.1.sm.mk, Zpz_sc01770.1.g00100.1.sm.mk, Zpz_sc01745.1.g00040.1.sm.mk, Zpz_sc01235.1.g00170.1.am.mkhc, Zpz_sc00127.1.g00710.1.am.mk, Zpz_sc01414.1.g00090.1.am.mk, Zpz_sc03254.1.g00030.1.sm.mk, Zpz_sc02479.1.g00060.1.am.mkhc, Zpz_sc02859.1.g00010.1.am.mk, Zpz_sc02221.1.g00080.1.am.mk, Zpz_sc02976.1.g00010.1.sm.mk, Zpz_sc04603.1.g00010.1.am.mk,
Zpz_sc00097.1.g00010.1.sm.mk, Zpz_sc04109.1.g00010.1.am.mk, Zpz_sc01454.1.g00260.1.sm.mk, Zpz_sc01578.1.g00190.1.sm.mkhc, Zpz_sc00804.1.g00190.1.am.mk, Zpz_sc00142.1.g00110.1.am.mk, Zpz_sc00048.1.g00100.1.am.mk, Zpz_sc00257.1.g00170.1.sm.mk, Zpz_sc00069.1.g00560.1.sm.mk

Regulon: Zpz_sc00699.1.g00220.1.sm.mkhc targets
